# Photosynthesis > CAM/C4 photosynthesis > phosphoenolpyruvate (PEP) carboxylase activity

Organism: Beta vulgaris
Source: MapMan bin assignment (PLAZA 5.0)

Photosynthesis > CAM/C4 photosynthesis > phosphoenolpyruvate (PEP) carboxylase activity > PEP carboxylase (3):
EL10Ac4g08333, EL10Ac6g14528, EL10Ac9g20939

Photosynthesis > CAM/C4 photosynthesis > phosphoenolpyruvate (PEP) carboxylase activity > PEP carboxylase regulatory kinase (PPCK) (2):
EL10Ac3g05012, EL10Ac4g09069

Identifier: 1.4.1
Parent bin: Photosynthesis > CAM/C4 photosynthesis
Child terms with annotated genes: Photosynthesis > CAM/C4 photosynthesis > phosphoenolpyruvate (PEP) carboxylase activity > PEP carboxylase (3); Photosynthesis > CAM/C4 photosynthesis > phosphoenolpyruvate (PEP) carboxylase activity > PEP carboxylase regulatory kinase (PPCK) (2)
